Pantothenate/CoA biosynthesis in Bacillus licheniformis DSM 13 ATCC 14580

Genome GCF_000008425.1 (Bacilli); 9 of 13 orthologous groups present.

- PanB, Ketopantoate hydroxymethyltransferase (COG0413; EC 2.1.2.11): BLI_RS11800 (WP_003182922.1, 277 aa)
- PanE, Ketopantoate reductase (COG1893; EC 1.1.1.169): BLI_RS08545 (WP_011197955.1, 293 aa)
- PanD, Aspartate 1-decarboxylase (COG0853; EC 4.1.1.11): BLI_RS11790 (WP_003182918.1, 127 aa)
- GadA, Aspartate 1-decarboxylase (COG0076; EC 4.1.1.11): BLI_RS02040 (WP_003178859.1, 553 aa), BLI_RS05020 (WP_003180118.1, 542 aa), BLI_RS05880 (WP_003180488.1, 503 aa)
- PanC, Pantothenate synthetase (pantoate--beta-alanine ligase, AMP-forming) (COG0414; EC 6.3.2.1): BLI_RS11795 (WP_003182920.1, 288 aa)
- CoaA, Pantothenate kinase (COG1072; EC 2.7.1.33): BLI_RS12570 (WP_003183248.1, 319 aa)
- CoaBC, Phosphopantothenoylcysteine synthetase (COG0452; EC 4.1.1.36;EC 6.3.2.5): BLI_RS08850 (WP_011197969.1, 405 aa)
- CoaD, Phosphopantetheine adenylyltransferase (COG0669; EC 2.7.7.3): BLI_RS08510 (WP_003181508.1, 164 aa)
- CoaE, Dephospho-CoA kinase (COG0237; EC 2.7.1.24): BLI_RS15120 (WP_003184302.1, 201 aa)
Not found in this genome: aPPS (COG1701), PanK (COG5146), PoK (COG1829), CAB4 (COG1019)
